MapMan bin: Cellular respiration > oxidative phosphorylation > NADH dehydrogenase complex > non-core modules > beta subcomplex > component NDUFB11
Species: Oryza sativa Kitaake
Database: MapMan bin assignment (PLAZA 5.0)
Identifier: 2.4.1.4.2.9
Parent bin: Cellular respiration > oxidative phosphorylation > NADH dehydrogenase complex > non-core modules > beta subcomplex

Genes assigned to this bin (2):
- OsKitaake09g145700
- OsKitaake08g204800
